DTTP biosynthesis in Oidiodendron maius Zn

Class: Pyrimidine metabolism. Proteins placed by automatic annotation (unreviewed entries).

Member: thymidylate synthase (EC 2.1.1.45). Genes: OIDMADRAFT_44370 (A0A0C3D4H6)
  dUMP + (6R)-5,10-methylene-5,6,7,8-tetrahydrofolate = 7,8-dihydrofolate + dTMP [RHEA:12104]
